Organism: Rattus norvegicus (translated from human by orthology)

Regulation collected from pathway and interaction resources:
Src (Proto-oncogene tyrosine-protein kinase Src) activates [this gene product] [Adhesome, Cui2007, DOMINO, HINT, HPRD, IntAct, Lit-BM-17, PhosphoPoint, REACH, SPIKE, Sparser, Wang; PMID 9819391, 16636290, 17474147, 24957964]
Arf1 (ADP-ribosylation factor 1) inhibits [this gene product] [Adhesome, HINT, HPRD, SPIKE; PMID 11773070, 16223492, 16332543]
Hck (Tyrosine-protein kinase HCK) acts on [this gene product] [DOMINO, HINT, HPRD, IntAct, Lit-BM-17, PhosphoPoint, SPIKE; PMID 16636290, 12029088, 17145710]
Ptk2 activates [this gene product] [Adhesome, Cui2007, HINT, HPRD, PhosphoPoint, Wang; PMID 12058076, 18786926]
Ptk2b (Protein-tyrosine kinase 2-beta) activates (majority of sources) or inhibits [this gene product] [Adhesome, HPRD, SIGNOR, Wang, iPTMnet, phosphoELM; PMID 12771146]
Signalling regulators without a cited paper, each activates [this gene product]: A0A0G2JSI8 [Cui2007, Wang]
Foxp3 regulates transcription of [this gene product] [HTRIdb; PMID 20554955]
Binding partners, no direction known: A0A0G2K514 [Adhesome, DOMINO, HINT, IntAct, LMPID, Lit-BM-17, SPIKE, Wang; PMID 16636290, 15719014, 17255943, 12672817, 17893324]; A6I5C4 [DOMINO, SPIKE; PMID 17474147]; Abl1 [DOMINO, SPIKE; PMID 17474147]; Cbl [HPRD, SPIKE; PMID 17255943]; Crk [DOMINO, HINT, IntAct, Lit-BM-17, SPIKE; PMID 17474147, 15719014, 33961781, 9819391, 19380743]; Eef1a1 [Cui2007, Wang]; Eef1a1l1 [Cui2007, Wang]; Eef1a1l2 [Cui2007, Wang]; Fyn [DOMINO, HINT, IntAct, Lit-BM-17, SPIKE; PMID 16636290, 17474147]; Grb2 [DOMINO, HINT, IntAct, Lit-BM-17, SPIKE; PMID 17474147, 21706016, 33961781, 20936779, 21988832, 19380743]; Nck1 [DOMINO, HINT, IntAct, Lit-BM-17, SPIKE; PMID 16636290, 17474147]; Pacsin2 [DOMINO, Lit-BM-17; PMID 16636290, 19041431]; Plcg1 [DOMINO, InnateDB, IntAct, Lit-BM-17, SPIKE; PMID 17474147]; Reps2 [Cui2007, HPRD, NetPath, Wang; PMID 12149250]; Sh3kbp1 [Adhesome, CancerCellMap, Cui2007, ELM, HINT, HPRD, IntAct, NetPath, SPIKE, Wang; PMID 15090612, 17255943, 33961781, 15719014]

Target: Asap1
Identifier: A0A0G2K451